# Ubiquinone and other terpenoid-quinone biosynthesis - Pichia kudriavzevii
KEGG pathway pkz00130
Organism: Pichia kudriavzevii (Eukaryotes > Fungi > Ascomycetes > Pichiomycetes)
Derived from the reference map by orthology, which does not show that the pathway is active here.
Class: Metabolism > Metabolism of cofactors and vitamins

## Ubiquinone biosynthesis, eukaryotes, 4-hydroxybenzoate + polyprenyl-PP => ubiquinone (module M00128, complete in this genome)
1) 4-Hydroxybenzoate + all-trans-Polyprenyl diphosphate => 4-Hydroxy-3-polyprenylbenzoate. all-trans-Polyprenyl diphosphate + 4-Hydroxybenzoate <=> 4-Hydroxy-3-polyprenylbenzoate + Diphosphate (R05000, EC 2.5.1.39). Catalysed by 4-hydroxybenzoate polyprenyltransferase: C5L36_0E03970.
2) 4-Hydroxy-3-polyprenylbenzoate => 3,4-Dihydroxy-5-polyprenylbenzoate. 4-Hydroxy-3-polyprenylbenzoate + 2 Reduced [2Fe-2S] ferredoxin + Oxygen + 2 H+ <=> 3,4-Dihydroxy-5-polyprenylbenzoate + 2 Oxidized [2Fe-2S] ferredoxin + H2O (R08770, EC 1.14.15.45). Catalysed by 4-hydroxy-3-polyprenylbenzoate 5-hydroxylase / 2-methoxy-6-polyprenylphenol 4-hydroxylase: C5L36_0B03390.
3) 3,4-Dihydroxy-5-polyprenylbenzoate => 3-Methoxy-4-hydroxy-5-polyprenylbenzoate. 3,4-Dihydroxy-5-polyprenylbenzoate + S-Adenosyl-L-methionine <=> 3-Methoxy-4-hydroxy-5-polyprenylbenzoate + S-Adenosyl-L-homocysteine (R08771, EC 2.1.1.114). Catalysed by polyprenyldihydroxybenzoate methyltransferase / 3-demethylubiquinol 3-O-methyltransferase: C5L36_0C07580.
4) 3-Methoxy-4-hydroxy-5-polyprenylbenzoate => 2-Polyprenyl-6-methoxyphenol. 3-Methoxy-4-hydroxy-5-polyprenylbenzoate <=> 2-Polyprenyl-6-methoxyphenol + CO2 (R08772, EC 4.1.1.130). Catalysed by 4-hydroxy-3-methoxy-5-polyprenylbenzoate decarboxylase: C5L36_0A06510.
5) 2-Polyprenyl-6-methoxyphenol => 2-Methoxy-6-all-trans-polyprenyl-1,4-benzoquinol. 2-Polyprenyl-6-methoxyphenol + 2 Reduced [2Fe-2S] ferredoxin + Oxygen + 2 H+ <=> 2-Methoxy-6-all-trans-polyprenyl-1,4-benzoquinol + 2 Oxidized [2Fe-2S] ferredoxin + H2O (R13426, EC 1.14.15.46). Catalysed by 4-hydroxy-3-polyprenylbenzoate 5-hydroxylase / 2-methoxy-6-polyprenylphenol 4-hydroxylase: C5L36_0B03390.
6) 2-Methoxy-6-all-trans-polyprenyl-1,4-benzoquinol => 5-Methoxy-2-methyl-3-(all-trans-polyprenyl)benzene-1,4-diol. S-Adenosyl-L-methionine + 2-Methoxy-6-all-trans-polyprenyl-1,4-benzoquinol <=> S-Adenosyl-L-homocysteine + 5-Methoxy-2-methyl-3-(all-trans-polyprenyl)benzene-1,4-diol (R09737, EC 2.1.1.201). Catalysed by 2-methoxy-6-polyprenyl-1,4-benzoquinol methylase: C5L36_0C02760.
7) 5-Methoxy-2-methyl-3-(all-trans-polyprenyl)benzene-1,4-diol <=> 2-Polyprenyl-3-methyl-6-methoxy-1,4-benzoquinone. Reaction R13456. No gene is listed for this step.
8) 2-Polyprenyl-3-methyl-6-methoxy-1,4-benzoquinone => 2-Polyprenyl-3-methyl-5-hydroxy-6-methoxy-1,4-benzoquinone. Reaction R13408. No gene is listed for this step.
9) 2-Polyprenyl-3-methyl-5-hydroxy-6-methoxy-1,4-benzoquinone <=> Ubiquinone. 2-Polyprenyl-3-methyl-5-hydroxy-6-methoxy-1,4-benzoquinone + S-Adenosyl-L-methionine <=> Ubiquinone + S-Adenosyl-L-homocysteine (R08781, EC 2.1.1.64). Catalysed by polyprenyldihydroxybenzoate methyltransferase / 3-demethylubiquinol 3-O-methyltransferase: C5L36_0C07580.

## Further reactions
- 5-Methoxy-2-methyl-3-(all-trans-polyprenyl)benzene-1,4-diol => 3-Demethylubiquinol. 5-Methoxy-2-methyl-3-(all-trans-polyprenyl)benzene-1,4-diol + Reduced acceptor + Oxygen <=> 3-Demethylubiquinol + Acceptor + H2O (R12067, EC 1.14.99.60). Catalysed by 3-demethoxyubiquinol 3-hydroxylase: C5L36_0A07340.
- Phylloquinone => Phylloquinol. Phylloquinone + NADH + H+ <=> Phylloquinol + NAD+ (R03816, EC 1.6.5.2). Catalysed by NAD(P)H dehydrogenase (quinone): C5L36_0D06210, C5L36_0D06220, C5L36_0C01160.
- Links 2-Polyprenyl-3-methyl-6-methoxy-1,4-benzoquinone and 2-Polyprenyl-3-methyl-5-hydroxy-6-methoxy-1,4-benzoquinone. 2-Polyprenyl-3-methyl-6-methoxy-1,4-benzoquinone + Reduced acceptor + Oxygen <=> 2-Polyprenyl-3-methyl-5-hydroxy-6-methoxy-1,4-benzoquinone + Acceptor + H2O (R08775, EC 1.14.13.-). Catalysed by 3-demethoxyubiquinol 3-hydroxylase: C5L36_0A07340.
- Menaquinone => Menaquinol. Menaquinone + H+ + NADH <=> Menaquinol + NAD+ (R02964, EC 1.6.5.2). Catalysed by NAD(P)H dehydrogenase (quinone): C5L36_0D06210, C5L36_0D06220, C5L36_0C01160.
- L-Tyrosine => 3-(4-Hydroxyphenyl)pyruvate. L-Tyrosine + 2-Oxoglutarate <=> 3-(4-Hydroxyphenyl)pyruvate + L-Glutamate (R00734, EC 2.6.1.5, 2.6.1.57). Catalysed by aromatic amino acid aminotransferase I / 2-aminoadipate transaminase: C5L36_0A12110, C5L36_0E01100.
- 3-(4-Hydroxyphenyl)pyruvate => Homogentisate. 3-(4-Hydroxyphenyl)pyruvate + Oxygen <=> Homogentisate + CO2 (R02521, EC 1.13.11.27). Catalysed by 4-hydroxyphenylpyruvate dioxygenase: C5L36_0A08590.
- 2-Hexaprenyl-3-methyl-5-hydroxy-6-methoxy-1,4-benzoquinone => Ubiquinone. 2-Hexaprenyl-3-methyl-5-hydroxy-6-methoxy-1,4-benzoquinone + S-Adenosyl-L-methionine <=> Ubiquinone-6 + S-Adenosyl-L-homocysteine (R02175, EC 2.1.1.64). Catalysed by polyprenyldihydroxybenzoate methyltransferase / 3-demethylubiquinol 3-O-methyltransferase: C5L36_0C07580.
- S-Adenosyl-L-methionine + 3-Demethylubiquinone-9 <=> S-Adenosyl-L-homocysteine + Ubiquinone-9 (R07235, EC 2.1.1.64). Catalysed by polyprenyldihydroxybenzoate methyltransferase / 3-demethylubiquinol 3-O-methyltransferase: C5L36_0C07580.
- 2-Polyprenyl-6-methoxyphenol + Oxygen <=> 2-Polyprenyl-6-methoxy-1,4-benzoquinone + H2O (R08773, EC 1.14.13.-). Catalysed by 4-hydroxy-3-polyprenylbenzoate 5-hydroxylase / 2-methoxy-6-polyprenylphenol 4-hydroxylase: C5L36_0B03390.
- 2-Polyprenyl-6-methoxy-1,4-benzoquinone + S-Adenosyl-L-methionine <=> 2-Polyprenyl-3-methyl-6-methoxy-1,4-benzoquinone + S-Adenosyl-L-homocysteine (R08774). Catalysed by 2-methoxy-6-polyprenyl-1,4-benzoquinol methylase: C5L36_0C02760.

## Modules complete in this genome
- Ubiquinone biosynthesis, eukaryotes, 4-hydroxybenzoate + polyprenyl-PP => ubiquinone (M00128)
